# Biotin metabolism - Pseudomonas umsongensis
KEGG pathway pum00780
Organism: Pseudomonas umsongensis (Prokaryotes > Bacteria > other Gammaproteobacteria > Pseudomonas)
The steps and any description are KEGG's general ones. This genome's genes are matched to them by orthology.
Class: Metabolism > Metabolism of cofactors and vitamins

Biotin (vitamin H or vitamin B7) is the essential cofactor of biotin-dependent carboxylases, such as pyruvate carboxylase and acetyl-CoA carboxylase. Mammals cannot synthesize biotin, while in bacteria, fungi, and plants it is synthesized from pimelate thioester through different pathways. In E. coli and many organisms, pimelate thioester is derived from malonyl-ACP. The pathway starts with the methylation to malonyl-ACP methyl ester, followed by the fatty acid chain elongation cycle to form pimeloyl-ACP methyl ester, which is then demethylated to form pimeloyl-ACP. Pimeloyl-ACP is converted to biotin through the final four steps in the biotin bicyclic ring assembly, which are conserved among biotin-producing organisms. In B. subtilis, biotin is derived from pimeloyl-ACP formed by oxidative cleavage of long-chain acyl-ACPs. Some bacteria synthesize biotin from pimeloyl-CoA derived from pimelate. Biotin is covalently attached to biotin-dependent carboxylase by biotin protein ligase, also known as holocarboxylase synthase in mammals, to form an active holocarboxylase. After degradation of the biotinylated carboxylase into biocytin, it is further degraded by biotinidase to release free biotin, which is recycled in holocarboxylase synthesis. Biotin is catabolized by beta-oxidation of the valeric acid side chain or oxidation of sulfur in the heterocyclic ring.

Pimeloyl-ACP biosynthesis, BioC-BioH pathway, malonyl-ACP => pimeloyl-ACP (module M00572, complete in this genome):
1) Malonyl-[acyl-carrier protein] => Malonyl-[acp] methyl ester. S-Adenosyl-L-methionine + Malonyl-[acyl-carrier protein] <=> S-Adenosyl-L-homocysteine + Malonyl-[acp] methyl ester (R09543, EC 2.1.1.197). Catalysed by malonyl-CoA O-methyltransferase: bioC (HGP31_28690).
2) Malonyl-[acp] methyl ester => 3-Ketoglutaryl-[acp] methyl ester. Malonyl-[acp] methyl ester + Malonyl-[acyl-carrier protein] <=> 3-Ketoglutaryl-[acp] methyl ester + CO2 + Acyl-carrier protein (R10115, EC 2.3.1.179, 2.3.1.41). Catalysed by 3-oxoacyl-[acyl-carrier-protein] synthase I: HGP31_02415, fabB (HGP31_24215); 3-oxoacyl-[acyl-carrier-protein] synthase II: HGP31_02400, fabF (HGP31_09145), fabF (HGP31_23920).
3) 3-Ketoglutaryl-[acp] methyl ester => 3-Hydroxyglutaryl-[acp] methyl ester. 3-Ketoglutaryl-[acp] methyl ester + NADPH + H+ <=> 3-Hydroxyglutaryl-[acp] methyl ester + NADP+ (R10116, EC 1.1.1.100). Catalysed by 3-oxoacyl-[acyl-carrier protein] reductase: HGP31_01540, fabG (HGP31_02405), HGP31_03525, HGP31_15620, HGP31_16855, HGP31_16865, HGP31_18315, HGP31_18955, HGP31_19055, HGP31_19115, HGP31_19255, HGP31_19270, HGP31_19580, HGP31_20650, HGP31_20720, HGP31_22925, fabG (HGP31_23930), HGP31_25745.
4) 3-Hydroxyglutaryl-[acp] methyl ester => Enoylglutaryl-[acp] methyl ester. 3-Hydroxyglutaryl-[acp] methyl ester <=> Enoylglutaryl-[acp] methyl ester + H2O (R10117, EC 4.2.1.59). Catalysed by 3-hydroxyacyl-[acyl-carrier-protein] dehydratase: fabZ (HGP31_05985).
5) Enoylglutaryl-[acp] methyl ester => Glutaryl-[acp] methyl ester. Enoylglutaryl-[acp] methyl ester + NADPH + H+ <=> Glutaryl-[acp] methyl ester + NADP+ (R10118, EC 1.3.1.10). Catalysed by enoyl-[acyl-carrier protein] reductase I: HGP31_14355.
6) Glutaryl-[acp] methyl ester => 3-Ketopimeloyl-[acp] methyl ester. Glutaryl-[acp] methyl ester + Malonyl-[acyl-carrier protein] <=> 3-Ketopimeloyl-[acp] methyl ester + CO2 + Acyl-carrier protein (R10119, EC 2.3.1.179, 2.3.1.41). Catalysed by 3-oxoacyl-[acyl-carrier-protein] synthase I: HGP31_02415, fabB; 3-oxoacyl-[acyl-carrier-protein] synthase II: HGP31_02400, fabF.
7) 3-Ketopimeloyl-[acp] methyl ester => 3-Hydroxypimeloyl-[acp] methyl ester. 3-Ketopimeloyl-[acp] methyl ester + NADPH + H+ <=> 3-Hydroxypimeloyl-[acp] methyl ester + NADP+ (R10120, EC 1.1.1.100). Catalysed by 3-oxoacyl-[acyl-carrier protein] reductase: HGP31_01540, fabG, HGP31_03525, HGP31_15620, HGP31_16855, HGP31_16865, HGP31_18315, HGP31_18955, HGP31_19055, HGP31_19115, HGP31_19255, HGP31_19270, HGP31_19580, HGP31_20650, HGP31_20720, HGP31_22925, HGP31_25745.
8) 3-Hydroxypimeloyl-[acp] methyl ester => Enoylpimeloyl-[acp] methyl ester. 3-Hydroxypimeloyl-[acp] methyl ester <=> Enoylpimeloyl-[acp] methyl ester + H2O (R10121, EC 4.2.1.59). Catalysed by 3-hydroxyacyl-[acyl-carrier-protein] dehydratase: fabZ.
9) Enoylpimeloyl-[acp] methyl ester => Pimeloyl-[acyl-carrier protein] methyl ester. Enoylpimeloyl-[acp] methyl ester + NADPH + H+ <=> Pimeloyl-[acyl-carrier protein] methyl ester + NADP+ (R10122, EC 1.3.1.10). Catalysed by enoyl-[acyl-carrier protein] reductase I: HGP31_14355.
10) Pimeloyl-[acyl-carrier protein] methyl ester => Pimeloyl-[acyl-carrier protein]. Pimeloyl-[acyl-carrier protein] methyl ester + H2O <=> Pimeloyl-[acyl-carrier protein] + Methanol (R09725, EC 3.1.1.85). Catalysed by pimeloyl-[acyl-carrier protein] methyl ester esterase: HGP31_28695.

Biotin biosynthesis, pimeloyl-ACP/CoA => biotin (module M00123, complete in this genome):
1) Pimeloyl-[acyl-carrier protein] => 8-Amino-7-oxononanoate. Pimeloyl-[acyl-carrier protein] + L-Alanine <=> 8-Amino-7-oxononanoate + Acyl-carrier protein + CO2 (R10124, EC 2.3.1.47). Catalysed by 8-amino-7-oxononanoate synthase: HGP31_13710, HGP31_16700, bioF (HGP31_28700).
2) New starting compound: Pimeloyl-CoA => 8-Amino-7-oxononanoate. Pimeloyl-CoA + L-Alanine <=> 8-Amino-7-oxononanoate + CoA + CO2 (R03210, EC 2.3.1.47). Catalysed by 8-amino-7-oxononanoate synthase: HGP31_13710, HGP31_16700, bioF.
3) 8-Amino-7-oxononanoate => 7,8-Diaminononanoate. S-Adenosyl-L-methionine + 8-Amino-7-oxononanoate <=> S-Adenosyl-4-methylthio-2-oxobutanoate + 7,8-Diaminononanoate (R03231, EC 2.6.1.62). Catalysed by adenosylmethionine---8-amino-7-oxononanoate aminotransferase: HGP31_29200.
4) 7,8-Diaminononanoate => Dethiobiotin. ATP + 7,8-Diaminononanoate + CO2 <=> ADP + Orthophosphate + Dethiobiotin (R03182, EC 6.3.3.3). Catalysed by dethiobiotin synthetase: bioD (HGP31_28685).
5) Dethiobiotin => Biotin. Dethiobiotin + Sulfur donor + 2 S-Adenosyl-L-methionine + 2 e- + 2 H+ <=> Biotin + 2 L-Methionine + 2 5'-Deoxyadenosine (R01078, EC 2.8.1.6). Catalysed by biotin synthase: bioB (HGP31_28705).

Further reactions:
* 8-Amino-7-(carboxyamino)nonanoate => Dethiobiotin. 8-Amino-7-(carboxyamino)nonanoate + ATP <=> Dethiobiotin + ADP + Orthophosphate (R12934, EC 6.3.3.3). Catalysed by dethiobiotin synthetase: bioD.
* Biotin => Biotinyl-5'-AMP. ATP + Biotin <=> Diphosphate + Biotinyl-5'-AMP (R01074, EC 6.3.4.15). Catalysed by BirA family transcriptional regulator, biotin operon repressor / biotin---[acetyl-CoA-carboxylase] ligase: HGP31_28305.
* Biotinyl-5'-AMP => Holo-[carboxylase]. Biotinyl-5'-AMP + Apo-[carboxylase] <=> AMP + Holo-[carboxylase] (R05145, EC 6.3.4.15). Catalysed by BirA family transcriptional regulator, biotin operon repressor / biotin---[acetyl-CoA-carboxylase] ligase: HGP31_28305.

Compounds on the reference map, across all species:
L-Lysine; Urea; Biotin; 7,8-Diaminononanoate; Pimeloyl-CoA; 8-Amino-7-oxononanoate; Malonyl-[acyl-carrier protein]; Biotinyl-CoA; Dethiobiotin; Pimelate; Biocytin; Biotinyl-5'-AMP; Holo-[carboxylase]; Malonyl-[acp] methyl ester; Pimeloyl-[acyl-carrier protein]; Pimeloyl-[acyl-carrier protein] methyl ester; 3-Ketoglutaryl-[acp] methyl ester; 3-Hydroxyglutaryl-[acp] methyl ester; Enoylglutaryl-[acp] methyl ester; Glutaryl-[acp] methyl ester; 3-Ketopimeloyl-[acp] methyl ester; 3-Hydroxypimeloyl-[acp] methyl ester; Enoylpimeloyl-[acp] methyl ester; Bisnorbiotin; Tetranorbiotin; Biotin sulfoxide; Biotin sulfone; Long-chain acyl-[acyl-carrier protein]; 8-Amino-7-(carboxyamino)nonanoate

Modules complete in this genome:
* Biotin biosynthesis, pimeloyl-ACP/CoA => biotin (M00123)
* Pimeloyl-ACP biosynthesis, BioC-BioH pathway, malonyl-ACP => pimeloyl-ACP (M00572)

Related pathways:
* Fatty acid biosynthesis; Lysine degradation
